A KEGG organism pathway
Organism: Acinetobacter dispersus (Prokaryotes > Bacteria > other Gammaproteobacteria > Acinetobacter)
Projected from a reference pathway through KEGG orthologs, so not all of it need apply to this organism.
Only part of this genome's gene assignments is listed here.

Reactions
  L-Tyrosine <=> 3-(4-Hydroxyphenyl)pyruvate. L-Tyrosine + 2-Oxoglutarate <=> 3-(4-Hydroxyphenyl)pyruvate + L-Glutamate (R00734, EC 2.6.1.1, 2.6.1.57, 2.6.1.9). Catalysed by aspartate aminotransferase: FPL17_01245; histidinol-phosphate aminotransferase: FPL17_10950; aromatic-amino-acid transaminase: FPL17_13835.
  Prephenate => 3-(4-Hydroxyphenyl)pyruvate. Prephenate + NAD+ <=> 3-(4-Hydroxyphenyl)pyruvate + CO2 + NADH + H+ (R01728, EC 1.3.1.12). Catalysed by cyclohexadieny/prephenate dehydrogenase / 3-phosphoshikimate 1-carboxyvinyltransferase: FPL17_04025.

The pathway described above: Novobiocin biosynthesis - Acinetobacter dispersus
KEGG pathway ads00401
Class: Metabolism > Biosynthesis of other secondary metabolites
